L-histidine degradation into L-glutamate in Arachidicoccus soli

Class: Amino-acid degradation. Proteins placed by automatic annotation (unreviewed entries).

Sub-pathway: N-formimidoyl-L-glutamate from L-histidine
Step 1 of 3: histidine ammonia-lyase (EC 4.3.1.3). Genes: hutH (D6B99_03785, A0A386HMF1)
  L-histidine = trans-urocanate + NH4(+) [RHEA:21232]
Step 2 of 3: urocanate hydratase (EC 4.2.1.49). Genes: hutU (D6B99_03790, A0A386HMQ9)
  4-imidazolone-5-propanoate = trans-urocanate + H2O [RHEA:13101]

Sub-pathway: L-glutamate from N-formimidoyl-L-glutamate (hydrolase route)
Step 1 of 1: formimidoylglutamase (EC 3.5.3.8). Genes: hutG (D6B99_03800, A0A386HMA7)
  N-formimidoyl-L-glutamate + H2O = formamide + L-glutamate [RHEA:22492]
